Organism: Sorghum bicolor
Source: MapMan bin assignment (PLAZA 5.0)

Genes assigned to this bin (1):
- LOC8077271 (ubiquitin-related modifier 1 homolog)

MapMan bin: RNA processing > RNA modification > thiolation > CTU1-URM1 pathway > sulfur carrier protein (URM1)
Identifier: 16.5.5.1.2
Parent bin: RNA processing > RNA modification > thiolation > CTU1-URM1 pathway
